Steroid biosynthesis in Scophthalmus maximus

Class: Lipid metabolism. Proteins placed by automatic annotation (unreviewed entries).

Other members. Genes: P450c17 (A0A1D8RB48), SMAX5B_008545 (A0A2U9CFU5)
